# Photosynthesis > photophosphorylation > photosystem I > assembly and maintenance > assembly factor (PPD1)

Organism: Olea europaea
Source: MapMan bin assignment (PLAZA 5.0)

Genes assigned to this bin (1):
- Oeu019844.1

Identifier: 1.1.4.3.2
Parent bin: Photosynthesis > photophosphorylation > photosystem I > assembly and maintenance
